# Purine metabolism - Candidatus Nitrosopumilus sediminis
KEGG pathway nir00230
Organism: Candidatus Nitrosopumilus sediminis (Prokaryotes > Archaea > Nitrososphaerota > Nitrosopumilus)
Derived from the reference map by orthology, which does not show that the pathway is active here.
Class: Metabolism > Nucleotide metabolism

## Adenine ribonucleotide biosynthesis, IMP => ADP,ATP (module M00049, complete in this genome)
1) IMP => N6-(1,2-Dicarboxyethyl)-AMP. GTP + IMP + L-Aspartate <=> GDP + Orthophosphate + N6-(1,2-Dicarboxyethyl)-AMP (R01135, EC 6.3.4.4). Catalysed by adenylosuccinate synthase: NSED_07795.
2) N6-(1,2-Dicarboxyethyl)-AMP => AMP. N6-(1,2-Dicarboxyethyl)-AMP <=> Fumarate + AMP (R01083, EC 4.3.2.2). Catalysed by adenylosuccinate lyase: NSED_08020.
3) AMP <=> ADP. ATP + AMP <=> 2 ADP (R00127, EC 2.7.4.3). Catalysed by adenylate kinase: NSED_01950; adenylate kinase: NSED_08440.
4) ADP <=> ATP. ATP + NDP <=> ADP + Nucleoside triphosphate (R00331, EC 2.7.4.6). Catalysed by nucleoside-diphosphate kinase: NSED_00965.

## De novo purine biosynthesis, PRPP + glutamine => IMP (module M00048, partly present)
1) 5-Phospho-alpha-D-ribose 1-diphosphate + L-Glutamine => 5-Phosphoribosylamine. 5-Phosphoribosylamine + Diphosphate + L-Glutamate <=> L-Glutamine + 5-Phospho-alpha-D-ribose 1-diphosphate + H2O (R01072, EC 2.4.2.14). Catalysed by amidophosphoribosyltransferase: NSED_04335.
2) 5-Phosphoribosylamine => 5'-Phosphoribosylglycinamide. ATP + 5-Phosphoribosylamine + Glycine <=> ADP + Orthophosphate + 5'-Phosphoribosylglycinamide (R04144, EC 6.3.4.13). Catalysed by phosphoribosylamine---glycine ligase: NSED_06485.
3) 5'-Phosphoribosylglycinamide => 5'-Phosphoribosyl-N-formylglycinamide. 10-Formyltetrahydrofolate + 5'-Phosphoribosylglycinamide <=> Tetrahydrofolate + 5'-Phosphoribosyl-N-formylglycinamide (R04325, EC 2.1.2.2). Catalysed by phosphoribosylglycinamide formyltransferase 1: NSED_06460.
4) 5'-Phosphoribosyl-N-formylglycinamide => 2-(Formamido)-N1-(5'-phosphoribosyl)acetamidine. ATP + 5'-Phosphoribosyl-N-formylglycinamide + L-Glutamine + H2O <=> ADP + Orthophosphate + 2-(Formamido)-N1-(5'-phosphoribosyl)acetamidine + L-Glutamate (R04463, EC 6.3.5.3). Catalysed by phosphoribosylformylglycinamidine synthase subunit PurS: NSED_04315; phosphoribosylformylglycinamidine synthase subunit PurQ / glutaminase: NSED_04320; phosphoribosylformylglycinamidine synthase subunit PurL: NSED_04325.
5) 2-(Formamido)-N1-(5'-phosphoribosyl)acetamidine => Aminoimidazole ribotide. ATP + 2-(Formamido)-N1-(5'-phosphoribosyl)acetamidine <=> ADP + Orthophosphate + Aminoimidazole ribotide (R04208, EC 6.3.3.1). Catalysed by phosphoribosylformylglycinamidine cyclo-ligase: NSED_03060.
6) Aminoimidazole ribotide => 5-Carboxyamino-1-(5-phospho-D-ribosyl)imidazole. ATP + Aminoimidazole ribotide + HCO3- <=> ADP + Orthophosphate + 5-Carboxyamino-1-(5-phospho-D-ribosyl)imidazole (R07404, EC 6.3.4.18). Catalysed by 5-(carboxyamino)imidazole ribonucleotide synthase: NSED_04665.
7) 5-Carboxyamino-1-(5-phospho-D-ribosyl)imidazole <=> 1-(5-Phospho-D-ribosyl)-5-amino-4-imidazolecarboxylate (R07405, EC 5.4.99.18). Catalysed by 5-(carboxyamino)imidazole ribonucleotide mutase: NSED_04670.
8) 1-(5-Phospho-D-ribosyl)-5-amino-4-imidazolecarboxylate <=> 1-(5'-Phosphoribosyl)-5-amino-4-(N-succinocarboxamide)-imidazole. ATP + 1-(5-Phospho-D-ribosyl)-5-amino-4-imidazolecarboxylate + L-Aspartate <=> ADP + Orthophosphate + 1-(5'-Phosphoribosyl)-5-amino-4-(N-succinocarboxamide)-imidazole (R04591, EC 6.3.2.6). Catalysed by phosphoribosylaminoimidazole-succinocarboxamide synthase: NSED_04355.
9) 1-(5'-Phosphoribosyl)-5-amino-4-(N-succinocarboxamide)-imidazole <=> 1-(5'-Phosphoribosyl)-5-amino-4-imidazolecarboxamide. 1-(5'-Phosphoribosyl)-5-amino-4-(N-succinocarboxamide)-imidazole <=> Fumarate + 1-(5'-Phosphoribosyl)-5-amino-4-imidazolecarboxamide (R04559, EC 4.3.2.2). Catalysed by adenylosuccinate lyase: NSED_08020.
10) 1-(5'-Phosphoribosyl)-5-amino-4-imidazolecarboxamide => 1-(5'-Phosphoribosyl)-5-formamido-4-imidazolecarboxamide. Formate + ATP + 1-(5'-Phosphoribosyl)-5-amino-4-imidazolecarboxamide <=> ADP + Orthophosphate + 1-(5'-Phosphoribosyl)-5-formamido-4-imidazolecarboxamide (R06975, EC 6.3.4.23). Catalysed by 5-formaminoimidazole-4-carboxamide-1-(beta)-D-ribofuranosyl 5'-monophosphate synthetase: NSED_04285, purP (NSED_04890).
11) 1-(5'-Phosphoribosyl)-5-formamido-4-imidazolecarboxamide <=> IMP. Reaction R01127. No gene is listed for this step.

## Guanine ribonucleotide biosynthesis, IMP => GDP,GTP (module M00050, partly present)
1) IMP => Xanthosine 5'-phosphate. IMP + NAD+ + H2O <=> Xanthosine 5'-phosphate + NADH + H+ (R01130, EC 1.1.1.205). Catalysed by IMP dehydrogenase: NSED_00660.
2) Xanthosine 5'-phosphate => GMP. ATP + Xanthosine 5'-phosphate + Ammonia <=> AMP + Diphosphate + GMP (R01230, EC 6.3.5.2). Catalysed by GMP synthase (glutamine-hydrolysing): NSED_00035, guaA (NSED_00640). Alternatively: ATP + Xanthosine 5'-phosphate + L-Glutamine + H2O <=> AMP + Diphosphate + GMP + L-Glutamate (R01231, EC 6.3.5.2). Catalysed by GMP synthase (glutamine-hydrolysing): NSED_00035, guaA.
3) GMP <=> GDP. Reaction R00332. No gene is listed for this step.
4) GDP <=> GTP. ATP + GDP <=> ADP + GTP (R00330, EC 2.7.4.6). Catalysed by nucleoside-diphosphate kinase: NSED_00965.

## Deoxyribonucleotide biosynthesis, ADP/GDP/CDP/UDP => dATP/dGTP/dCTP/dUTP (module M00053, partly present)
1) ADP => dADP. dADP + Thioredoxin disulfide + H2O <=> Thioredoxin + ADP (R02017, EC 1.17.4.1). Catalysed by ribonucleoside-diphosphate reductase alpha chain: NSED_08870.
2) dADP <=> dATP. ATP + dADP <=> ADP + dATP (R01137, EC 2.7.4.6). Catalysed by nucleoside-diphosphate kinase: NSED_00965.
3) New starting compound: GDP => dGDP. dGDP + Thioredoxin disulfide + H2O <=> GDP + Thioredoxin (R02019, EC 1.17.4.1). Catalysed by ribonucleoside-diphosphate reductase alpha chain: NSED_08870.
4) dGDP <=> dGTP. ATP + dGDP <=> ADP + dGTP (R01857, EC 2.7.4.6). Catalysed by nucleoside-diphosphate kinase: NSED_00965.
5) New starting compound: CDP => dCDP. dCDP + Thioredoxin disulfide + H2O <=> Thioredoxin + CDP (R02024, EC 1.17.4.1). Catalysed by ribonucleoside-diphosphate reductase alpha chain: NSED_08870.
6) dCDP => dCTP. ATP + dCDP <=> ADP + dCTP (R02326, EC 2.7.4.6). Catalysed by nucleoside-diphosphate kinase: NSED_00965.
7) New starting compound: UDP => dUDP. dUDP + Thioredoxin disulfide + H2O <=> Thioredoxin + UDP (R02018, EC 1.17.4.1). Catalysed by ribonucleoside-diphosphate reductase alpha chain: NSED_08870.
8) dUDP => dUTP. ATP + dUDP <=> ADP + dUTP (R02331, EC 2.7.4.6). Catalysed by nucleoside-diphosphate kinase: NSED_00965.

## Further reactions
* D-Ribose 5-phosphate => 5-Phospho-alpha-D-ribose 1-diphosphate. ATP + D-Ribose 5-phosphate <=> AMP + 5-Phospho-alpha-D-ribose 1-diphosphate (R01049, EC 2.7.6.1). Catalysed by ribose-phosphate pyrophosphokinase: NSED_09505.
* 1-(5'-Phosphoribosyl)-5-amino-4-imidazolecarboxamide <=> 5-Amino-4-imidazolecarboxyamide. 1-(5'-Phosphoribosyl)-5-amino-4-imidazolecarboxamide + Diphosphate <=> 5-Amino-4-imidazolecarboxyamide + 5-Phospho-alpha-D-ribose 1-diphosphate (R04378, EC 2.4.2.7). Catalysed by adenine phosphoribosyltransferase: NSED_07590.
* Adenine => Hypoxanthine. Adenine + H2O <=> Hypoxanthine + Ammonia (R01244, EC 3.5.4.2). Catalysed by adenine deaminase: NSED_00615.
* dAMP <=> dADP. ATP + dAMP <=> ADP + dADP (R01547, EC 2.7.4.3). Catalysed by adenylate kinase: NSED_01950; adenylate kinase: NSED_08440.
* AMP <=> Adenine. AMP + Diphosphate <=> Adenine + 5-Phospho-alpha-D-ribose 1-diphosphate (R00190, EC 2.4.2.7). Catalysed by adenine phosphoribosyltransferase: NSED_07590.
* Urea => HCO3- + Ammonia. Urea + 2 H2O <=> HCO3- + 2 Ammonia (R13420, EC 3.5.1.5). Catalysed by urease subunit alpha: ureC (NSED_07645); urease subunit beta: NSED_07650; urease subunit gamma: NSED_07655.
* P1,P4-Bis(5'-adenosyl)tetraphosphate => ATP. P1,P4-Bis(5'-adenosyl)tetraphosphate + H2O <=> ATP + AMP (R00184, EC 3.6.1.17). Catalysed by bis(5'-nucleosidyl)-tetraphosphatase: NSED_07780.
* ATP => 3',5'-Cyclic AMP. ATP <=> 3',5'-Cyclic AMP + Diphosphate (R00089, EC 4.6.1.1). Catalysed by adenylate cyclase: NSED_04685, NSED_06620, NSED_08535.
* 3',5'-Cyclic AMP => AMP. 3',5'-Cyclic AMP + H2O <=> AMP (R00191, EC 3.1.4.53). Catalysed by 3',5'-cyclic-AMP phosphodiesterase: NSED_07505.
* ATP => dATP. ATP + Formate <=> dATP + CO2 + H2O (R11634, EC 1.1.98.6). Catalysed by ribonucleoside-triphosphate reductase (formate): NSED_08875.
* dGTP => dGMP. dGTP + H2O <=> dGMP + Diphosphate (R01855, EC 3.6.1.-). Catalysed by XTP/dITP diphosphohydrolase: NSED_08415.
* N6-Succino-2-amino-2'-deoxyadenylate => dZMP. N6-Succino-2-amino-2'-deoxyadenylate <=> dZMP + Fumarate (R12851, EC 4.3.2.2). Catalysed by adenylosuccinate lyase: NSED_08020.
* dZDP => dZTP. dZDP + ATP <=> dZTP + ADP (R12853, EC 2.7.4.6). Catalysed by nucleoside-diphosphate kinase: NSED_00965.
* GTP => Guanosine 3'-diphosphate 5'-triphosphate. ATP + GTP <=> AMP + Guanosine 3'-diphosphate 5'-triphosphate (R00429, EC 2.7.6.5). Catalysed by GTP pyrophosphokinase: NSED_05985.
* Guanosine 3',5'-bis(diphosphate) <=> GDP. Guanosine 3',5'-bis(diphosphate) + H2O <=> GDP + Diphosphate (R00336, EC 3.1.7.2). Catalysed by guanosine-3',5'-bis(diphosphate) 3'-pyrophosphohydrolase: NSED_01080.
* GTP => 3',5'-Cyclic GMP. GTP <=> 3',5'-Cyclic GMP + Diphosphate (R00434, EC 4.6.1.1). Catalysed by adenylate cyclase: NSED_04685, NSED_06620, NSED_08535.
* GTP => P1,P4-Bis(5'-guanosyl) tetraphosphate. P1,P4-Bis(5'-guanosyl) tetraphosphate + H2O <=> GTP + GMP (R01232, EC 3.6.1.17). Catalysed by bis(5'-nucleosidyl)-tetraphosphatase: NSED_07780.
* GTP => dGTP. GTP + Formate <=> dGTP + CO2 + H2O (R11633, EC 1.1.98.6). Catalysed by ribonucleoside-triphosphate reductase (formate): NSED_08875.
* IDP <=> ITP. ATP + IDP <=> ADP + ITP (R00722, EC 2.7.4.6). Catalysed by nucleoside-diphosphate kinase: NSED_00965.
* ITP => IMP. ITP + H2O <=> IMP + Diphosphate (R00720, EC 3.6.1.66). Catalysed by XTP/dITP diphosphohydrolase: NSED_08415.
* ADP-ribose => D-Ribose 5-phosphate. ADP-ribose + H2O <=> AMP + D-Ribose 5-phosphate (R01054, EC 3.6.1.13, 3.6.1.-). Catalysed by ADP-ribose diphosphatase: NSED_09140.
* alpha-D-Ribose 1-phosphate <=> D-Ribose 5-phosphate (R01057, EC 5.4.2.2). Catalysed by phosphomannomutase / phosphoglucomutase: NSED_00945.
* P1,P4-Bis(5'-xanthosyl) tetraphosphate => XTP. P1,P4-Bis(5'-xanthosyl) tetraphosphate + H2O <=> XTP + Xanthosine 5'-phosphate (R02805, EC 3.6.1.17). Catalysed by bis(5'-nucleosidyl)-tetraphosphatase: NSED_07780.
* XTP => Xanthosine 5'-phosphate. XTP + H2O <=> Xanthosine 5'-phosphate + Diphosphate (R02720, EC 3.6.1.66). Catalysed by XTP/dITP diphosphohydrolase: NSED_08415.
* dIDP <=> dITP. ATP + dIDP <=> ADP + dITP (R03530, EC 2.7.4.6). Catalysed by nucleoside-diphosphate kinase: NSED_00965.
* dITP => 2'-Deoxyinosine 5'-phosphate. dITP + H2O <=> 2'-Deoxyinosine 5'-phosphate + Diphosphate (R03531, EC 3.6.1.66). Catalysed by XTP/dITP diphosphohydrolase: NSED_08415.
* Sulfate => Adenylyl sulfate. ATP + Sulfate <=> Diphosphate + Adenylyl sulfate (R00529, EC 2.7.7.4). Catalysed by sulfate adenylyltransferase: NSED_09875.
* Adenylyl sulfate => 3'-Phosphoadenylyl sulfate. ATP + Adenylyl sulfate <=> ADP + 3'-Phosphoadenylyl sulfate (R00509, EC 2.7.1.25). Catalysed by adenylylsulfate kinase: NSED_09755.

## Modules complete in this genome
* Adenine ribonucleotide biosynthesis, IMP => ADP,ATP (M00049)
* PRPP biosynthesis, ribose-5P => PRPP (M00005)
